EIF5A hypusination in Eudromia elegans

Class: Protein modification. Proteins placed by automatic annotation (unreviewed entries).

Member: deoxyhypusine monooxygenase (EC 1.14.99.29). Genes: Dohh (EUDELE_R02275, A0A7K7VN39)
  [eIF5A protein]-deoxyhypusine + AH2 + O2 = [eIF5A protein]-hypusine + A + H2O [RHEA:14101]
